A KEGG organism pathway
Organism: Edwardsiella sp. LADL05-105 (Prokaryotes > Bacteria > Enterobacteria > Edwardsiella)
Genes are placed on KEGG's reference pathway by orthology. The organism may not use every step.

## Reactions
Benzoyl phosphate => Benzoate. Benzoyl phosphate + H2O <=> Benzoate + Orthophosphate (R01421, EC 3.6.1.7). Catalysed by acylphosphatase: yccX (AAZ33_06595).
Phenol => 4-Hydroxybenzoate. 4-Hydroxybenzoate <=> Phenol + CO2 (R01238, EC 4.1.1.61). Catalysed by flavin prenyltransferase: AAZ33_12560.
3-Hydroxy-5-oxohexanoate => 3-Hydroxy-5-oxohexanoyl-CoA. 3-Hydroxy-5-oxohexanoate + Acetyl-CoA <=> 3-Hydroxy-5-oxohexanoyl-CoA + Acetate (R07832, EC 2.8.3.8). Catalysed by acetate CoA/acetoacetate CoA-transferase alpha subunit: atoD (AAZ33_10235); acetate CoA/acetoacetate CoA-transferase beta subunit: AAZ33_10240.

Name of this pathway: Aminobenzoate degradation - Edwardsiella sp. LADL05-105
KEGG pathway edl00627
Class: Metabolism > Xenobiotics biodegradation and metabolism
